Organism: Mycoplasmopsis gallinarum. Proteins placed by automatic annotation (unreviewed entries).

Member: tRNA uracil 4-sulfurtransferase (EC 2.8.1.4). Genes: thiI (MGALLINA_03670, A0A168RDZ4)
  [ThiI sulfur-carrier protein]-S-sulfanyl-L-cysteine + a uridine in tRNA + 2 reduced [2Fe-2S]-[ferredoxin] + ATP + H(+) = [ThiI sulfur-carrier protein]-L-cysteine + a 4-thiouridine in tRNA + 2 oxidized [2Fe-2S]-[ferredoxin] + AMP + diphosphate [RHEA:24176]
  [ThiS sulfur-carrier protein]-C-terminal Gly-Gly-AMP + S-sulfanyl-L-cysteinyl-[cysteine desulfurase] + AH2 = [ThiS sulfur-carrier protein]-C-terminal-Gly-aminoethanethioate + L-cysteinyl-[cysteine desulfurase] + A + AMP + 2 H(+) [RHEA:43340]

Pathway: thiamine diphosphate biosynthesis (cofactor biosynthesis) in Mycoplasmopsis gallinarum.
